# Tight junction - Pygoscelis adeliae (Adelie penguin)
KEGG pathway padl04530
Organism: Pygoscelis adeliae (Adelie penguin) (Eukaryotes > Animals > Birds > other Neoaves)
Derived from the reference map by orthology, which does not show that the pathway is active here.
Only part of this genome's gene assignments is listed here.
Class: Cellular Processes > Cellular community - eukaryotes

[Interactions and regulation (reference wiring, genes placed by orthology)]
* CDC42 activates PARD6A/PARD6G/PARD6B.
* PARD6A/PARD6G/PARD6B binds PALS1 and PRKCI/PRKCZ.
* PRKCI/PRKCZ binds AMOT/AMOTL2/AMOTL1.
* PRKCI/PRKCZ activates PARD3 and LLGL2 by phosphorylation.
* AMOT/AMOTL2/AMOTL1 inhibits ARHGAP17.
* ARHGAP17 inhibits CDC42 and RAC1.
* PARD3 inhibits TIAM1.
* TIAM1 activates RAC1.
* LLGL2 binds DLG1 and SCRIB.
* PALS1 binds MPP4, PATJ and MPDZ.
* PATJ binds AMOT/AMOTL2/AMOTL1.
* MPDZ binds AMOT/AMOTL2/AMOTL1.
* PPP2CB group (PPP2CB, PPP2CA, PPP2R2A, PPP2R2D, PPP2R2C, PPP2R2B) inhibits PRKCI/PRKCZ by dephosphorylation.
* CLDN18 group (CLDN18, CLDN23, CLDN12, CLDN1, 103916505 [CLDN], 103916506 [CLDN], 103922536 [CLDN]) binds CLDN18 group.
* CLDN18 group binds TJP3, PARD3 and TJP1.
* TJP3 binds PATJ.
* TJP1 binds TJAP1.
* TJAP1 binds the complex of DLG3 + DLG2.
* TJP1 binds CGN and CGNL1.
* CGN activates GATA4.
* GATA4 induces expression of CLDN18 group.
* JAM2/JAM3 binds JAM2/JAM3.
* JAM2/JAM3 binds PARD3 and TJP1.
* POPDC1 binds POPDC1.
* POPDC1 binds TJP1.
* RHOA activates GATA4.
* NEDD4/NEDD4L ubiquitinates DLG3.
* MARVELD3/103919230 [MARVELD3] binds MARVELD3/103919230 [MARVELD3].
* MARVELD3/103919230 [MARVELD3] inhibits MAP3K1.
* MAP3K1 activates MAPK8/MAPK9/MAPK10 by phosphorylation.
* MAPK8/MAPK9/MAPK10 activates JUN by phosphorylation.
* JUN induces expression of 103915693 [CD1]/103915695 [CD1].
* CFTR binds TJP1.
* TJP1 inhibits YBX3.
* HSPA4 inhibits TJP1.
* YBX3 activates CCND1.
* YBX3 induces expression of PCNA.
* YBX3 represses expression of RUNX1.
* Calcium cation activates MAP3K5.
* MAPK8/MAPK9/MAPK10 activates SRC.
* SRC activates TJP1 by phosphorylation.
* PRKCE/103918098 [PRKCE] activates EZR/RDX/MSN by phosphorylation.
* EZR/RDX/MSN binds ACTB.
* TJP1 binds CTTN/103924108 [CTTN].
* CGN binds ARHGEF18.
* ARHGEF18 activates RHOA.
* ARHGEF18 binds PATJ.
* RHOA activates ROCK1/ROCK2.
* ROCK1/ROCK2 activates MYL2.
* CTTN/103924108 [CTTN] binds ACTR2 group (ACTR2, ACTR3B, ARPC5, ARPC3, ARPC1A, ARPC1B, ARPC2, 103918500 [ACTR3]), ACTB and WHAMM.
* The complex of ACTR2 group + ACTB + WHAMM binds ACTR2 group.
* PARD3 activates PATJ.
* IGSF5 binds IGSF5.
* IGSF5 binds 103921510 [AIP3].
* 103921510 [AIP3] binds SYNPO and ACTN1.
* ACTN1 binds MICALL2.
* MICALL2 binds RAB8A.
* RAPGEF6 activates RAP1A.
* RAP1A indirectly activates ITGB1.
* PRKCI/PRKCZ binds PARD6A/PARD6G/PARD6B.
* PRKCI/PRKCZ activates STK11 by phosphorylation.
* STK11 activates PRKAA2 group (PRKAA2, PRKAA1, PRKAB2, PRKAB1, PRKAG2, 103917678 [PRKAG]) by phosphorylation.
* STK11 activates ARHGEF18.
* PRKAA2 group indirectly activates MYL2 by phosphorylation.
* MYL2 activates MYH11 group (MYH11, MYH9, MYH10, MYL9, 103917825 [MYL12], 103917836 [MYL12]).
* ACTB binds SYNPO and ACTN1.
* 103921063 [MARVELD2] binds 103921063 [MARVELD2].
* 103921063 [MARVELD2] binds TJP1 and TUBA4A group (TUBA4A, TUBAL3, TUBA8, 103913812 [TUBA], 103917691 [TUBA], 103920837 [TUBA], 103924357 [TUBA], 103925283 [TUBA]).
* TUBA4A group activates CDC42.
* CDC42 activates WHAMM.
* WHAMM binds ACTR2 group and ACTB.
* ACTR2 group binds ACTB.
* TJP1 binds TUBA4A group.
* AFDN binds TJP1/TJP2 and RAP1A.
* TJP1/TJP2 binds RAPGEF2.
* RAPGEF2 activates RAP2C.
* RAP2C inhibits RHOA.

[Genes]
* PARD3 (103918266): partitioning defective 3 homolog [K04237]
* PRKACB (103925217): cAMP-dependent protein kinase catalytic subunit beta [K04345; EC 2.7.11.11]
* RAP1A (103923560): LOW QUALITY PROTEIN: ras-related protein Rap-1A [K04353]
* PPP2R2A (103913101): serine/threonine-protein phosphatase 2A 55 kDa regulatory subunit B alpha isoform [K04354]
* PPP2R2D (103918516): serine/threonine-protein phosphatase 2A 55 kDa regulatory subunit B delta isoform [K04354]
* PPP2R2C (103920951): protein phosphatase 2, regulatory subunit B, gamma [K04354]
* PPP2R2B (103923123): serine/threonine-protein phosphatase 2A 55 kDa regulatory subunit B beta isoform [K04354]
* PPP2CB (103913386): serine/threonine-protein phosphatase 2A catalytic subunit beta isoform [K04382; EC 3.1.3.16]
* PPP2CA (103915849): serine/threonine-protein phosphatase 2A catalytic subunit alpha isoform [K04382; EC 3.1.3.16]
* RAC1 (103913498): ras-related C3 botulinum toxin substrate 1 [K04392]
* CDC42 (103925407): cell division control protein 42 homolog isoform X1 [K04393]
* MAP3K1 (103919424): mitogen-activated protein kinase kinase kinase 1 [K04416; EC 2.7.11.25]
* MAP3K5 (103912745): LOW QUALITY PROTEIN: mitogen-activated protein kinase kinase kinase 5 [K04426; EC 2.7.11.25]
* MAPK8 (103913739): mitogen-activated protein kinase 8 isoform X1 [K04440; EC 2.7.11.24]
* MAPK9 (103915758): mitogen-activated protein kinase 9 isoform X1 [K04440; EC 2.7.11.24]
* MAPK10 (103918603): mitogen-activated protein kinase 10 isoform X1 [K04440; EC 2.7.11.24]
* JUN (103913320): transcription factor AP-1 [K04448]
* CCND1 (103925769): G1/S-specific cyclin-D1 [K04503]
* RHOA (103925495): transforming protein RhoA [K04513]
* ROCK1 (103923171): rho-associated protein kinase 1 [K04514; EC 2.7.11.39]
* PCNA (103919665): proliferating cell nuclear antigen [K04802]
* CACNA1D (103925489): voltage-dependent calcium channel L type alpha-1D [K04851]
* CFTR (103917004): cystic fibrosis transmembrane conductance regulator [K05031; EC 5.6.1.6]
* 103921510: atrophin-1 interacting protein 3 (BAI1-associated protein 1) [K05631]
* ACTB (103913542): actin, cytoplasmic 1 [K05692]
* ACTN1 (103918284): alpha-actinin-1 isoform X1 [K05699]
* TJP1 (103914850): tight junction protein ZO-1 isoform X1 [K05701]
* AFDN (103921260): afadin [K05702]
* SRC (103912412): proto-oncogene tyrosine-protein kinase Src [K05704; EC 2.7.10.2]
* ITGB1 (103918264): integrin beta-1 [K05719]
* TIAM1 (103920307): LOW QUALITY PROTEIN: T-lymphoma invasion and metastasis-inducing protein 1 [K05731]
* ARPC5 (103917495): actin-related protein 2/3 complex subunit 5 [K05754]
* ARPC3 (103914553): actin-related protein 2/3 complex subunit 3 [K05756]
* ARPC1A (103914104): actin-related protein 2/3 complex subunit 1A [K05757]
* ARPC1B (103918799): actin-related protein 2/3 complex subunit 1B [K05757]
* ARPC2 (103914267): actin-related protein 2/3 complex subunit 2 [K05758]
* RDX (103926399): LOW QUALITY PROTEIN: radixin [K05762]
* MSN (103925544): moesin [K05763]
* PRKCI (103924958): protein kinase C iota type [K06069; EC 2.7.11.13]
* CLDN18 (103915948): claudin-18 isoform X1 [K06087]
* 103916505: claudin-4-like [K06087]
* 103916506: claudin-4-like [K06087]
* CLDN23 (103921761): claudin-23 [K06087]
* CLDN12 (103922391): claudin-12 [K06087]
* 103922536: claudin-22-like [K06087]
* CLDN1 (103925395): claudin-1 [K06087]
* PALS1 (103914349): MAGUK p55 subfamily member 5 [K06091]
* PATJ (103913328): InaD-like protein [K06092]
* PARD6A (103913533): partitioning defective 6 homolog alpha [K06093]
* PARD6G (103917752): partitioning defective 6 homolog gamma [K06093]
* PARD6B (103919354): partitioning defective 6 homolog beta [K06093]
* LLGL2 (103916709): lethal(2) giant larvae protein homolog 2 [K06094]
* MPDZ (103920418): multiple PDZ domain protein [K06095]
* TJP3 (103916066): tight junction protein 3 [K06097]
* TJP2 (103920368): tight junction protein 2 [K06098]
* YBX3 (103917241): Y-box-binding protein 3 [K06099]
* CGN (103917643): cingulin [K06102]
* AMOTL2 (103915963): angiomotin like [K06104]
* AMOTL1 (103926065): angiomotin like [K06104]
* TJAP1 (103922851): tight junction protein 4 [K06105]
* 103924108: hematopoietic lineage cell-specific protein-like [K06106]
* CTTN (103925774): src substrate cortactin isoform X1 [K06106]
* 103915693: antigen-presenting glycoprotein CD1d-like [K06448]
* 103915695: LOW QUALITY PROTEIN: antigen-presenting glycoprotein CD1d-like [K06448]
* JAM2 (103920134): junctional adhesion molecule B [K06735]
* JAM3 (103924826): junctional adhesion molecule 3 [K06785]
* IGSF5 (103920331): junctional adhesion molecule 4 [K06786]
* PRKAA2 (103913361): 5'-AMP-activated protein kinase catalytic subunit alpha-2 [K07198; EC 2.7.11.31]
* PRKAA1 (103921472): 5'-AMP-activated protein kinase catalytic subunit alpha-1 [K07198; EC 2.7.11.31]
* PRKAB2 (103914003): 5'-AMP-activated protein kinase, regulatory beta subunit [K07199]
* PRKAB1 (103922641): 5'-AMP-activated protein kinase, regulatory beta subunit [K07199]
* PRKAG2 (103915622): 5'-AMP-activated protein kinase, regulatory gamma subunit [K07200]
* 103917678: 5'-AMP-activated protein kinase, regulatory gamma subunit [K07200]
* STK11 (103922944): serine/threonine-protein kinase STK11 [K07298; EC 2.7.11.1]
* 103913812: tubulin alpha-8 chain [K07374]
* 103917691: tubulin alpha chain [K07374]
* TUBA4A (103920502): tubulin alpha-4A chain [K07374]
* 103920837: tubulin alpha-3 chain [K07374]
* TUBAL3 (103922812): tubulin alpha chain-like 3 isoform X1 [K07374]
* TUBA8 (103924356): tubulin alpha-8 chain [K07374]
* 103924357: tubulin alpha-4 chain-like [K07374]
* 103925283: tubulin alpha-3 chain [K07374]
* RAP2C (103923360): Ras-related protein Rap-2C [K07839]
* RAB8A (103912199): ras-related protein Rab-8A [K07901]
* EZR (103912723): ezrin isoform X1 [K08007]
* RAPGEF2 (103917939): Rap guanine nucleotide exchange factor 2 [K08018]
* RAPGEF6 (103915794): Rap guanine nucleotide exchange factor 6 [K08020]
* RUNX1 (103920324): runt-related transcription factor 1 [K08367]
* GATA4 (103913228): transcription factor GATA-4 isoform X1 [K09183]
* HSPA4 (103923136): heat shock 70kDa protein 4 [K09489]
* MYL2 (103914543): myosin regulatory light chain 2, ventricular/cardiac muscle isoform isoform X1 [K10351]
* MYH11 (103917587): myosin-11 [K10352]
* MYH9 (103924135): myosin-9 [K10352]
* MYH10 (103925340): myosin-10 [K10352]
* NEDD4 (103916437): E3 ubiquitin-protein ligase NEDD4 [K10591; EC 2.3.2.26]
* DLG2 (103916473): disks large homolog 2 isoform X1 [K12075]
* DLG1 (103913851): disks large protein 1 [K12076]
* MYL9 (103921386): myosin regulatory light polypeptide 9 [K12755]
* 103917825: myosin regulatory light chain 12 [K12757]
* 103917836: myosin regulatory light chain 12 [K12757]
* NEDD4L (103916109): E3 ubiquitin-protein ligase NEDD4-like isoform X1 [K13305; EC 2.3.2.26]
* SCRIB (103912506): protein scribble [K16175]
* AMOT (103920166): angiomotin [K16819]
* ACTR2 (103917830): actin-related protein 2 [K17260]
* 103921063: MARVEL domain-containing protein 2 [K17291]
* ROCK2 (103924034): LOW QUALITY PROTEIN: rho-associated protein kinase 2 [K17388; EC 2.7.11.39]
* PRKCE (103914308): protein kinase C epsilon type [K18050; EC 2.7.11.13]
* 103918098: protein kinase C epsilon type-like [K18050; EC 2.7.11.13]
* ACTR3B (103915636): actin-related protein 3B [K18584]
* 103918500: actin-related protein 3 [K18584]
* PRKCZ (103917923): protein kinase C zeta type [K18952; EC 2.7.11.13]
* WHAMM (103922732): WASP homolog-associated protein with actin, membranes and microtubules [K20479]
* ARHGAP17 (103921914): LOW QUALITY PROTEIN: rho GTPase-activating protein 17 [K20638]
* ARHGEF18 (103926438): LOW QUALITY PROTEIN: rho guanine nucleotide exchange factor 18 [K21066]
* MICALL2 (103913565): MICAL-like protein 2 [K21068]
* DLG3 (103923409): disks large homolog 3 [K21098]
* MARVELD3 (103916515): MARVEL domain-containing protein 3 [K21099]
* 103919230: MARVEL domain-containing protein 3-like [K21099]
* POPDC1 (103920237): blood vessel epicardial substance [K21108]
* MPP4 (103924399): MAGUK p55 subfamily member 4 [K21109]
* CGNL1 (103914863): cingulin-like protein 1 [K21110]
* SYNPO (103915818): synaptopodin [K21112]
